Pathway: Cocaine addiction - Molossus molossus (Pallas's mastiff bat)
KEGG pathway mmf05030
Organism: Molossus molossus (Pallas's mastiff bat) (Eukaryotes > Animals > Mammals > Chiroptera)
The steps and any description are KEGG's general ones. This genome's genes are matched to them by orthology.
Class: Human Diseases > Substance dependence

Drug addiction is a chronic, relapsing disorder in which compulsive drug-seeking and drug-taking behavior persists despite serious negative consequences.There is strong evidence that the dopaminergic system that projects from the ventral tegmental area (VTA) of the midbrain to the nucleus accumbens (NAc), and to other forebrain sites, is the major substrate of reward and reinforcement for both natural rewards and addictive drugs. Cocaine binds strongly to the dopamine-reuptake transporter, preventing the reuptake of dopamine into the nerve terminal. Because of this blocking effect, dopamine remains at high concentrations in the synapse and continues to affect adjacent neurons, producing the characteristic cocaine "high." Activated D1 receptor activates the PKA signaling pathway, and this pathway plays a critical role in mediating the behavioral responses to cocaine administration. Cocaine-induced neuroadaptations, including dopamine depletion, may underlie craving and hedonic dysregulation.

Interactions and regulation (reference wiring, genes placed by orthology)
  Key: -> activation, -| inhibition, => induced expression, =| repressed expression, --- binding, -+- dissociation, ..> indirect effect, -/- lost interaction, ... state change.
  L-Glutamate -> GRM2/GRM3
  GRM2/GRM3 -> GNAI1/GNAI2/GNAI3
  GNAI1/GNAI2/GNAI3 -| ADCY5
  ADCY5 -> 3',5'-Cyclic AMP
  3',5'-Cyclic AMP -> PRKACA/PRKACB
  Dopamine -> DRD1; DRD2
  DRD2 -> GNAI1/GNAI2/GNAI3
  DRD1 -> GNAS/118618304 [GNAS]
  GNAS/118618304 [GNAS] -> ADCY5
  Cocaine (USP) -| SLC6A3
  PRKACA/PRKACB -> CREB1 group (CREB1, ATF2, ATF4, CREB3L3, CREB3L2, CREB3L1, CREB3, CREB3L4, CREB5, ATF6B)
  CREB1 group => PDYN; BDNF
  GPSM1 -| GNAI1/GNAI2/GNAI3
  RGS9 -| GNAI1/GNAI2/GNAI3
  GRIN1 group (GRIN1, GRIN2A, GRIN2B, GRIN2C, GRIN2D, GRIN3A, GRIN3B) --- DLG4
  CDK5R1 --- CDK5
  CDK5 -> DLG4; PPP1R1B (phosphorylation)
  PPP1R1B -| PRKACA/PRKACB
  the complex of JUN + FOSB => GRIA2; NFKB1/RELA; CDK5

Genes
  118620895: LOW QUALITY PROTEIN: amine oxidase [flavin-containing] B-like [K00274; EC 1.4.3.4]
  MAOB (118635850): amine oxidase [flavin-containing] B [K00274; EC 1.4.3.4]
  MAOA (118636146): amine oxidase [flavin-containing] A [K00274; EC 1.4.3.4]
  TH (118628135): tyrosine 3-monooxygenase isoform X1 [K00501; EC 1.14.16.2]
  DDC (118620035): aromatic-L-amino-acid decarboxylase [K01593; EC 4.1.1.28, 4.1.1.105]
  CDK5 (118619839): cyclin-dependent-like kinase 5 [K02090; EC 2.7.11.22]
  NFKB1 (118624789): nuclear factor NF-kappa-B p105 subunit isoform X1 [K02580]
  DRD1 (118615645): D(1A) dopamine receptor [K04144]
  DRD2 (118628052): D(2) dopamine receptor isoform X1 [K04145]
  PRKACA (118615793): cAMP-dependent protein kinase catalytic subunit alpha [K04345; EC 2.7.11.11]
  PRKACB (118626166): cAMP-dependent protein kinase catalytic subunit beta isoform X1 [K04345; EC 2.7.11.11]
  BDNF (118628031): brain-derived neurotrophic factor isoform X1 [K04355]
  ATF4 (118623538): cyclic AMP-dependent transcription factor ATF-4 [K04374]
  JUN (118627223): transcription factor AP-1 [K04448]
  ATF2 (118625175): cyclic AMP-dependent transcription factor ATF-2 isoform X1 [K04450]
  GRM2 (118633246): metabotropic glutamate receptor 2 [K04605]
  GRM3 (118620000): metabotropic glutamate receptor 3 isoform X1 [K04606]
  GNAI1 (118620140): guanine nucleotide-binding protein G(i) subunit alpha-1 [K04630]
  GNAI2 (118632994): guanine nucleotide-binding protein G(i) subunit alpha-2 [K04630]
  GNAI3 (118637975): guanine nucleotide-binding protein G(i) subunit alpha [K04630]
  GNAS (118618303): guanine nucleotide-binding protein G(s) subunit alpha isoforms XLas isoform X1 [K04632]
  118618304: neuroendocrine secretory protein 55-like [K04632]
  RELA (118628367): transcription factor p65 [K04735]
  SLC6A3 (118641782): sodium-dependent dopamine transporter [K05036]
  GRIA2 (118615494): glutamate receptor 2 isoform X1 [K05198]
  GRIN1 (118629438): glutamate receptor ionotropic, NMDA 1 isoform X1 [K05208]
  GRIN2A (118641796): glutamate receptor ionotropic, NMDA 2A isoform X1 [K05209]
  GRIN2B (118623871): glutamate receptor ionotropic, NMDA 2B [K05210]
  GRIN2C (118634176): glutamate receptor ionotropic, NMDA 2C [K05211]
  GRIN2D (118639222): glutamate receptor ionotropic, NMDA 2D [K05212]
  GRIN3A (118629696): glutamate receptor ionotropic, NMDA 3A [K05213]
  GRIN3B (118643921): glutamate receptor ionotropic, NMDA 3B [K05214]
  CREB1 (118624959): cyclic AMP-responsive element-binding protein 1 isoform X1 [K05870]
  ADCY5 (118617134): adenylate cyclase type 5 isoform X1 [K08045; EC 4.6.1.1]
  SLC18A1 (118615752): chromaffin granule amine transporter isoform X1 [K08155]
  SLC18A2 (118632491): synaptic vesicular amine transporter [K08155]
  FOSB (118639216): protein fosB isoform X1 [K09029]
  CREB5 (118620061): cyclic AMP-responsive element-binding protein 5 isoform X1 [K09047]
  CREB3L3 (118615816): cyclic AMP-responsive element-binding protein 3-like protein 3 isoform X1 [K09048]
  CREB3L2 (118620417): cyclic AMP-responsive element-binding protein 3-like protein 2 [K09048]
  CREB3L1 (118628166): cyclic AMP-responsive element-binding protein 3-like protein 1 [K09048]
  CREB3 (118629628): cyclic AMP-responsive element-binding protein 3 isoform X1 [K09048]
  CREB3L4 (118637511): cyclic AMP-responsive element-binding protein 3-like protein 4 isoform X1 [K09048]
  ATF6B (118621725): cyclic AMP-dependent transcription factor ATF-6 beta [K09049]
  CDK5R1 (118635026): cyclin-dependent kinase 5 activator 1 [K11716]
  DLG4 (118633801): disks large homolog 4 isoform X1 [K11828]
  RGS9 (118634062): regulator of G-protein signaling 9 isoform X1 [K13765]
  PPP1R1B (118634429): protein phosphatase 1 regulatory subunit 1B isoform X1 [K15494]
  GPSM1 (118629919): G-protein signaling modulator 1 [K15839]
  PDYN (118618696): proenkephalin-B [K15840]
